Escherichia coli FC853_EC
=========================

Carbohydrate-active enzymes of this genome, by CAZy family (locus or protein name [GenBank protein]).
Taxonomy ID: 562
Lineage: cellular organisms; Bacteria; Pseudomonadati; Pseudomonadota; Gammaproteobacteria; Enterobacterales; Enterobacteriaceae; Escherichia
Glycoside Hydrolases (GH) in 51 proteins; GlycosylTransferases (GT) in 45 proteins; Carbohydrate Esterases (CE) in 4 proteins; Carbohydrate-Binding Modules (CBM) in 6 proteins

GH1 (2): FH485_04090 [QDB94579.1]; FH485_05155 [QDB94770.1]
GH2 (1): FH485_02565 (EbgA) [QDB94321.1]
GH3 (2): FH485_08250 (BglX) [QDB95332.1]; FH485_14310 (NagZ) [QDB96375.1]
GH4 (3): FH485_22040 (MelA) [QDB97744.1]; FH485_24815 [QDB98232.1]; FH485_10740 [QDB95749.1]
GH8 (1): FH485_00345 (BcsZ) [QDB93914.1]
GH13 (4): FH485_00090 (MalS) [QDB93870.1]; FH485_09700 (AmyA) [QDB95566.1]; FH485_21430 (TreC) [QDB97631.1]; FH485_12790 [QDB96109.1]
GH19 (1): FH485_06360 [QDB94980.1]
GH23 (7): FH485_20340 (SltY) [QDB97448.1]; FH485_05805 (MltF) [QDB94879.1]; FH485_13960 (EmtA) [QDB96307.1]; FH485_25770 [QDB98586.1]; FH485_22815 [QDB97886.1]; FH485_03735 (MltC) [QDB98375.1]; FH485_25145 [QDB98285.1]
GH23+CBM50+CBM50 (1): FH485_19185 (MltD) [QDB97240.1]
GH24 (5): FH485_25890 [QDB98605.1]; FH485_17515 [QDB96949.1]; FH485_13275 [QDB96193.1]; FH485_15690 [QDB98480.1]; FH485_11690 [QDB95919.1]
GH25 (1): FH485_08400 [QDB95361.1]
GH31 (3): FH485_23720 (YihQ) [QDB98046.1]; FH485_25005 (YicI) [QDB98263.1]; FH485_15960 [QDB96677.1]
GH37 (2): FH485_13910 [QDB96298.1]; FH485_00405 (TreF) [QDB93925.1]
GH63 (1): FH485_02545 [QDB94318.1]
GH65 (1): FH485_12755 [QDB96103.1]
GH73 (1): FH485_14445 (FlgJ) [QDB96400.1]
GH77 (1): FH485_00960 (MalQ) [QDB94026.1]
GH102 (1): FH485_04655 (MltA) [QDB94678.1]
GH103 (1): FH485_05230 (MltB) [QDB94785.1]
GH104 (1): FH485_22560 [QDB97839.1]
GH108 (1): FH485_26305 [QDB98682.1]
GH127 (1): FH485_00015 [QDB93855.1]
GH186 (1): FH485_14605 (MdoG) [QDB98470.1]
GHnc (5): FH485_04400 [QDB94634.1]; FH485_26665 [QDB98747.1]; FH485_00095 [QDB93871.1]; FH485_06280 [QDB94966.1]; FH485_14360 (YceG) [QDB96385.1]
GT2 (10): FH485_03270 [QDB98369.1]; FH485_25370 (WaaH) [QDB98325.1]; FH485_14600 (MdoH) [QDB96430.1]; FH485_18545 [QDB97134.1]; FH485_08640 (WcaE) [QDB95404.1]; FH485_08750 [QDB95424.1]; FH485_14715 (PgaC) [QDB96447.1]; FH485_08620 (WcaA) [QDB95400.1]; FH485_07535 (ArnC) [QDB95198.1]; FH485_00335 (BcsA) [QDB93912.1]
GT2+GT2 (1): FH485_03255 [QDB94448.1]
GT4 (6): FH485_08695 (WcaL) [QDB95414.1]; FH485_25305 [QDB98312.1]; FH485_06605 [QDB95026.1]; FH485_08755 [QDB95425.1]; FH485_08665 (WcaI) [QDB95408.1]; FH485_08630 (WcaC) [QDB95402.1]
GT5 (1): FH485_00890 (GlgA) [QDB94014.1]
GT8 (3): FH485_25320 [QDB98315.1]; FH485_25315 (WaaO) [QDB98314.1]; FH485_25330 [QDB98317.1]
GT9 (3): FH485_25350 (RfaF) [QDB98321.1]; FH485_25300 (RfaQ) [QDB98311.1]; FH485_25345 (RfaC) [QDB98320.1]
GT19 (1): FH485_19345 (LpxB) [QDB97264.1]
GT20 (1): FH485_09910 (OtsA) [QDB95601.1]
GT25 (1): FH485_25335 [QDB98318.1]
GT26 (1): FH485_24250 (RffM) [QDB98138.1]
GT28 (1): FH485_19805 (MurG) [QDB97350.1]
GT30 (1): FH485_25295 [QDB98310.1]
GT35 (2): FH485_00955 (MalP) [QDB94025.1]; FH485_00895 [QDB94015.1]
GT51 (4): FH485_19515 (MrcB) [QDB97297.1]; FH485_06005 (PbpC) [QDB94916.1]; FH485_01925 (MtgA) [QDB94205.1]; FH485_01070 (MrcA) [QDB94048.1]
GT56 (1): FH485_24260 (RffT) [QDB98140.1]
GT83 (1): FH485_07520 (ArnT) [QDB95195.1]
GT107+GT107 (1): FH485_03280 [QDB94452.1]
GT119 (2): FH485_19810 (FtsW) [QDB97351.1]; FH485_16975 (MrdB) [QDB96851.1]
GT120 (1): FH485_24255 (WzyE) [QDB98139.1]
GT121 (1): FH485_25340 [QDB98319.1]
GT122 (1): FH485_08745 [QDB95423.1]
GTnc (1): FH485_17330 (NrfB) [QDB96916.1]
CE4+GH153 (1): FH485_14710 (PgaB) [QDB96446.1]
CE9 (1): FH485_16775 (NagA) [QDB96819.1]
CE11 (1): FH485_19775 (LpxC) [QDB97344.1]
CEnc (1): FH485_20840 [QDB97539.1]
CBM34+GH13 (1): FH485_18355 (MalZ) [QDB97103.1]
CBM48+GH13 (1): FH485_00875 (GlgB) [QDB94012.1]
CBM50 (3): FH485_05015 (NlpD) [QDB94745.1]; FH485_05420 (KbP) [QDB94818.1]; FH485_04275 [QDB94611.1]